Glycerophospholipid metabolism in Ancylobacter aquaticus

Class: Membrane lipid metabolism. Proteins placed by automatic annotation (unreviewed entries).

Member: glycerol-3-phosphate dehydrogenase [NAD(P)(+)] (EC 1.1.1.94); glycerol-3-phosphate dehydrogenase (NAD(+)) (EC 1.1.1.8). Genes: gpsA (EV667_3775, A0A4R1HTA3)
  sn-glycerol 3-phosphate + NAD(+) = dihydroxyacetone phosphate + NADH + H(+) [RHEA:11092]
  sn-glycerol 3-phosphate + NADP(+) = dihydroxyacetone phosphate + NADPH + H(+) [RHEA:11096]
